Organism: Legionella busanensis. Proteins placed by automatic annotation (unreviewed entries).

Sub-pathway: GMP from XMP (L-Gln route)
Step 1 of 1: GMP synthase (glutamine-hydrolyzing) (EC 6.3.5.2). Genes: guaA_1 (NCTC13316_01919, A0A378JPC1)
  XMP + L-glutamine + ATP + H2O = GMP + L-glutamate + AMP + diphosphate + 2 H(+) [RHEA:11680]

Pathway: GMP biosynthesis (purine metabolism) in Legionella busanensis.
